Pathway: Apoptosis - Larus michahellis (yellow-legged gull)
KEGG pathway lmic04210
Organism: Larus michahellis (yellow-legged gull) (Eukaryotes > Animals > Birds > other Neoaves)
Derived from the reference map by orthology, which does not show that the pathway is active here.
Only part of this genome's gene assignments is listed here.
Class: Cellular Processes > Cell growth and death

## Interactions and regulation (reference wiring, genes placed by orthology)
* Key: -> activation, -| inhibition, => induced expression, =| repressed expression, --- binding, -+- dissociation, ..> indirect effect, -/- lost interaction, ... state change.
* TNFSF10 -> TNFRSF10B
* TNFRSF10B -> FADD
* FADD -> CASP8; CASP10
* CASP10 -> BID
* CASP8 -> CASP6; CASP3; CASP7/141733481 [CASP7]; BID
* CASP6 -| LMNA group (LMNA, LMNB2, LMNB1, 141748556 [LMNB]); ACTB/ACTG1/141748325 [ACTB_G1]
* CASP7/141733481 [CASP7] -| PARP1/PARP4/PARP3; ACTB/ACTG1/141748325 [ACTB_G1]
* CASP3 -| SPTAN1; PARP1/PARP4/PARP3; DFFA; ACTB/ACTG1/141748325 [ACTB_G1]
* FASLG -> FAS
* FAS -> FADD
* CFLAR -| CASP8; CASP10
* the complex of TRAF2 + ERN2/ERN1 -> MAP3K5
* MAP3K5 -> MAPK10/MAPK8/MAPK9 (phosphorylation)
* MAPK10/MAPK8/MAPK9 -| BCL2L1; BCL2 (phosphorylation)
* MAPK10/MAPK8/MAPK9 -> BID
* MAPK10/MAPK8/MAPK9 -> JUN; FOS (phosphorylation)
* FOS => FAS; FASLG; BCL2L11
* JUN => FAS; FASLG; BCL2L11
* EIF2AK3 phosphorylates EIF2S1
* EIF2S1 -> ATF4
* ATF4 => DDIT3
* DDIT3 -| BCL2L1; BCL2 (indirect effect)
* Calcium cation -> CAPN1/CAPN11/141740395 [CAPN2]
* TNFRSF1A -> the complex of FADD + TRADD; the complex of TRAF2 + RIPK1 + TRADD
* the complex of FADD + TRADD -> CASP8; CASP10
* TRAF2 -> DAB2IP; MAP3K14
* DAB2IP -> MAP3K5
* MAP3K14 -> CHUK/IKBKB/IKBKG (phosphorylation)
* the complex of CASP2 + PIDD1 -> BID
* CTSB group (CTSB, CTSC, CTSD, CTSH, CTSK, CTSL, CTSS, CTSZ, 141734129 [CTSL]) -| BCL2L1; BCL2; BIRC2/XIAP
* CTSB group -> BID
* BIRC2/XIAP -| CASP9; CASP3; CASP7/141733481 [CASP7]
* CASP9 -| PARP1/PARP4/PARP3
* CASP9 -> CASP6; CASP3; CASP7/141733481 [CASP7]
* MCL1 -| BCL2L11
* BCL2L11 -| BCL2L1; BCL2
* DIABLO -| BIRC2/XIAP
* SEPTIN4 -| BIRC2/XIAP
* HTRA2 -| BIRC2/XIAP
* PMAIP1 -| BCL2; BCL2L1
* CYCS/141746535 [CYC] -> CASP9
* CYCS/141746535 [CYC] --- APAF1
* APAF1 -> CASP9
* NGF -> NTRK1
* NTRK1 -> PIK3CA group (PIK3CA, PIK3CB, PIK3CD, PIK3R2, PIK3R1, PIK3R3); HRAS/KRAS/NRAS (indirect effect)
* HRAS/KRAS/NRAS -> RAF1
* RAF1 -> MAP2K1/MAP2K2 (phosphorylation)
* MAP2K1/MAP2K2 -> MAPK1 (phosphorylation)
* MAPK1 => BCL2 (indirect effect)
* PIK3CA group -> Phosphatidylinositol-3,4,5-trisphosphate
* Phosphatidylinositol-3,4,5-trisphosphate -> PDPK1
* PDPK1 -> AKT3/AKT1/141736789 [AKT] (phosphorylation)
* AKT3/AKT1/141736789 [AKT] -> CHUK/IKBKB/IKBKG (phosphorylation)
* NFKB1/RELA => PTPN13; CFLAR; BIRC2/XIAP; GADD45B/GADD45G/GADD45A; TRAF1/TRAF2; BCL2L1; BCL2A1

## Genes
* PIK3CA (141744440): (RefSeq) phosphatidylinositol 4,5-bisphosphate 3-kinase catalytic subunit alpha isoform [K00922; EC 2.7.1.153]
* PIK3CB (141745454): (RefSeq) phosphatidylinositol 4,5-bisphosphate 3-kinase catalytic subunit beta isoform [K00922; EC 2.7.1.153]
* PIK3CD (141751872): (RefSeq) phosphatidylinositol 4,5-bisphosphate 3-kinase catalytic subunit delta isoform isoform X1 [K00922; EC 2.7.1.153]
* ENDOG (141751810): endonuclease G, mitochondrial [K01173]
* CTSC (141737574): cathepsin C [K01275; EC 3.4.14.1]
* CTSB (141741432): cathepsin B [K01363; EC 3.4.22.1]
* 141734129: cathepsin L [K01365; EC 3.4.22.15]
* CTSL (141735772): cathepsin L [K01365; EC 3.4.22.15]
* CTSH (141748976): cathepsin H [K01366; EC 3.4.22.16]
* CAPN1 (141735385): calpain-1 [K01367; EC 3.4.22.52]
* CAPN11 (141740693): calpain-1 [K01367; EC 3.4.22.52]
* CTSS (141734668): cathepsin S [K01368; EC 3.4.22.27]
* CTSK (141734649): cathepsin K [K01371; EC 3.4.22.38]
* CTSD (141742707): cathepsin D [K01379; EC 3.4.23.5]
* APAF1 (141739085): apoptotic protease-activating factor [K02084]
* BCL2 (141739245): apoptosis regulator Bcl-2 [K02161]
* BCL2A1 (141748800): hematopoietic Bcl-2-related protein A1 [K02162]
* CASP2 (141744877): caspase 2 [K02186; EC 3.4.22.55]
* CASP3 (141743635): caspase 3 [K02187; EC 3.4.22.56]
* DFFA (141732170): DNA fragmentation factor, 45 kD, alpha subunit [K02310]
* FADD (141742876): FAS-associated death domain protein [K02373]
* PTPN13 (141744005): tyrosine-protein phosphatase non-receptor type 13 [K02374]
* MCL1 (141734528): myeloid leukemia cell differntiation protein MCL-1 [K02539]
* NFKB1 (141744130): nuclear factor NF-kappa-B p105 subunit [K02580]
* NGF (141733728): nerve growth factor, beta [K02582]
* PIK3R2 (141734196): (RefSeq) phosphatidylinositol 3-kinase regulatory subunit beta [K02649]
* PIK3R1 (141735762): (RefSeq) phosphatidylinositol 3-kinase regulatory subunit alpha isoform X1 [K02649]
* PIK3R3 (141747995): (RefSeq) phosphatidylinositol 3-kinase regulatory subunit gamma isoform X1 [K02649]
* HRAS (141742684): (RefSeq) GTPase HRas [K02833]
* RIPK1 (141739222): receptor-interacting serine/threonine-protein kinase 1 [K02861; EC 2.7.11.1]
* TNFRSF1A (141745934): tumor necrosis factor receptor superfamily member 1A [K03158]
* TRADD (141741962): tumor necrosis factor receptor type 1-associated DEATH domain protein [K03171]
* TRAF1 (141751651): TNF receptor-associated factor 1 [K03172]
* TRAF2 (141751728): TNF receptor-associated factor 2 [K03173; EC 2.3.2.27]
* NTRK1 (141734622): neurotrophic tyrosine kinase receptor type 1 [K03176; EC 2.7.10.1]
* EIF2S1 (141742491): (RefSeq) eukaryotic translation initiation factor 2 subunit 1 [K03237]
* 141740395: calpain-2 [K03853; EC 3.4.22.53]
* RAF1 (141749475): RAF proto-oncogene serine/threonine-protein kinase [K04366; EC 2.7.11.1]
* MAP2K1 (141748285): mitogen-activated protein kinase kinase 1 [K04368; EC 2.7.12.2]
* MAP2K2 (141734236): mitogen-activated protein kinase kinase 2 [K04369; EC 2.7.12.2]
* MAPK1 (141750547): mitogen-activated protein kinase 1/3 [K04371; EC 2.7.11.24]
* ATF4 (141740227): cyclic AMP-dependent transcription factor ATF-4 [K04374]
* FOS (141742608): (RefSeq) protein c-Fos [K04379]
* FASLG (141747445): tumor necrosis factor ligand superfamily member 6 [K04389]
* FAS (141745195): tumor necrosis factor receptor superfamily member 6 [K04390]
* CASP6 (141744086): caspase 6 [K04396; EC 3.4.22.59]
* 141733481: caspase 7 [K04397; EC 3.4.22.60]
* CASP7 (141745140): caspase 7 [K04397; EC 3.4.22.60]
* CASP8 (141746665): caspase 8 [K04398; EC 3.4.22.61]
* CASP9 (141732109): caspase 9 [K04399; EC 3.4.22.62]
* CASP10 (141746664): caspase 10 [K04400; EC 3.4.22.63]
* GADD45B (141734301): growth arrest and DNA-damage-inducible protein [K04402]
* GADD45G (141735951): growth arrest and DNA-damage-inducible protein [K04402]
* GADD45A (141747243): growth arrest and DNA-damage-inducible protein [K04402]
* MAP3K5 (141740969): mitogen-activated protein kinase kinase kinase 5 [K04426; EC 2.7.11.25]
* MAPK10 (141744006): mitogen-activated protein kinase 8/9/10 (c-Jun N-terminal kinase) [K04440; EC 2.7.11.24]
* MAPK8 (141744685): mitogen-activated protein kinase 8/9/10 (c-Jun N-terminal kinase) [K04440; EC 2.7.11.24]
* MAPK9 (141749674): mitogen-activated protein kinase 8/9/10 (c-Jun N-terminal kinase) [K04440; EC 2.7.11.24]
* JUN (141747059): transcription factor AP-1 [K04448]
* DDIT3 (141733864): DNA damage-inducible transcript 3 [K04452]
* 141736789: RAC serine/threonine-protein kinase [K04456; EC 2.7.11.1]
* AKT3 (141740762): RAC serine/threonine-protein kinase [K04456; EC 2.7.11.1]
* AKT1 (141742183): RAC serine/threonine-protein kinase [K04456; EC 2.7.11.1]
* MAP3K14 (141732529): mitogen-activated protein kinase kinase kinase 14 [K04466; EC 2.7.11.25]
* CHUK (141745203): inhibitor of nuclear factor kappa-B kinase subunit alpha [K04467; EC 2.7.11.10]
* BCL2L1 (141750519): Bcl-2-like 1 (apoptosis regulator Bcl-X) [K04570]
* TNFSF10 (141744918): tumor necrosis factor ligand superfamily member 10 [K04721]
* TNFRSF10B (141733286): tumor necrosis factor receptor superfamily member 10A/B [K04722]
* CFLAR (141746667): CASP8 and FADD-like apoptosis regulator [K04724]
* XIAP (141748476): E3 ubiquitin-protein ligase XIAP [K04725; EC 2.3.2.27]
* BID (141742504): BH3 interacting domain death agonist [K04726]
* AIFM1 (141748147): apoptosis-inducing factor 1 [K04727; EC 1.-.-.-]
* ATM (141736216): serine-protein kinase ATM [K04728; EC 2.7.11.1]
* RELA (141735351): transcription factor p65 [K04735]
* ITPR1 (141749538): inositol 1,4,5-triphosphate receptor type 1 [K04958]
* ITPR2 (141743389): inositol 1,4,5-triphosphate receptor type 2 [K04959]
* ACTB (141747205): actin beta/gamma 1 [K05692]
* 141748325: actin beta/gamma 1 [K05692]
* ACTG1 (141751016): actin beta/gamma 1 [K05692]
* SPTAN1 (141751789): spectrin alpha, non-erythrocytic (fodrin) [K06114]
* PDPK1 (141747199): (RefSeq) 3-phosphoinositide-dependent protein kinase 1 [K06276; EC 2.7.11.1]
* IKBKB (141733359): inhibitor of nuclear factor kappa-B kinase subunit beta [K07209; EC 2.7.11.10]
* IKBKG (141737289): inhibitor of nuclear factor kappa-B kinase subunit gamma [K07210]
* 141734060: tubulin alpha-1C chain [K07374]
* 141737665: tubulin alpha chain-like [K07374]
* LMNB2 (141734104): lamin B [K07611]
* LMNB1 (141736396): lamin B [K07611]
* 141748556: lamin B [K07611]
* KRAS (141743331): (RefSeq) GTPase KRas isoform X1 [K07827]
* NRAS (141733799): (RefSeq) GTPase NRas isoform X1 [K07828]
* CTSZ (141750468): cathepsin X [K08568; EC 3.4.18.1]
* HTRA2 (141743269): HtrA serine peptidase 2 [K08669; EC 3.4.21.108]
* CYCS (141738846): cytochrome c [K08738]
* 141746535: cytochrome c [K08738]
* ERN2 (141747088): serine/threonine-protein kinase/endoribonuclease IRE1 [K08852; EC 2.7.11.1, 3.1.26.-]
* ERN1 (141751134): serine/threonine-protein kinase/endoribonuclease IRE1 [K08852; EC 2.7.11.1, 3.1.26.-]
* EIF2AK3 (141743343): eukaryotic translation initiation factor 2-alpha kinase 3 [K08860; EC 2.7.11.1]
* PIDD1 (141741608): leucine-rich repeats and death domain-containing protein [K10130]
* PMAIP1 (141736469): phorbol-12-myristate-13-acetate-induced protein 1 [K10131]
* DIABLO (141750709): diablo [K10522]
* PARP4 (141736099): protein mono-ADP-ribosyltransferase 3/4 [K10798; EC 2.4.2.-]
* PARP3 (141749293): protein mono-ADP-ribosyltransferase 3/4 [K10798; EC 2.4.2.-]
* LMNA (141734453): lamin A/C [K12641]
* BIRC2 (141736521): baculoviral IAP repeat-containing protein 2/3 [K16060]
* BCL2L11 (141740270): Bcl-2-like protein 11 [K16341]
* SEPTIN4 (141746539): (RefSeq) septin-4 isoform X1 [K16943]
* DAB2IP (141751853): disabled homolog 2-interacting protein [K19901]
* PARP1 (141740376): poly [ADP-ribose] polymerase 1 [K24070; EC 2.4.2.30]
